L-methionine biosynthesis via salvage pathway in Thiomonas bhubaneswarensis

Class: Amino-acid biosynthesis. Proteins placed by automatic annotation (unreviewed entries).

Other members. Genes: Ga0061069_103341 (A0A0K6HY87)
